Organism: Phytoactinopolyspora halotolerans. Proteins placed by automatic annotation (unreviewed entries).

Sub-pathway: AMP from IMP
Step 1 of 2: adenylosuccinate synthase (EC 6.3.4.4). Genes: purA (G1H10_01030, A0A6L9S187)
  IMP + L-aspartate + GTP = N(6)-(1,2-dicarboxyethyl)-AMP + GDP + phosphate + 2 H(+) [RHEA:15753]
Step 2 of 2: adenylosuccinate lyase (EC 4.3.2.2). Genes: G1H10_04360 (A0A6L9S1L4)
  N(6)-(1,2-dicarboxyethyl)-AMP = fumarate + AMP [RHEA:16853]
  (2S)-2-[5-amino-1-(5-phospho-beta-D-ribosyl)imidazole-4-carboxamido]succinate = 5-amino-1-(5-phospho-beta-D-ribosyl)imidazole-4-carboxamide + fumarate [RHEA:23920]

Pathway: AMP biosynthesis via de novo pathway (purine metabolism) in Phytoactinopolyspora halotolerans.
